Protoheme biosynthesis in Pontibacter chinhatensis

Class: Porphyrin-containing compound metabolism. Proteins placed by automatic annotation (unreviewed entries).

Sub-pathway: protoheme from protoporphyrin-IX
Step 1 of 1: protoporphyrin ferrochelatase (EC 4.98.1.1); coproporphyrin ferrochelatase (EC 4.99.1.9). Genes: hemH (SAMN05421739_10976, A0A1I2YQJ9)
  heme b + 2 H(+) = protoporphyrin IX + Fe(2+) [RHEA:22584]
  Fe-coproporphyrin III + 2 H(+) = coproporphyrin III + Fe(2+) [RHEA:49572]

Not placed at a step:
Member: coproporphyrinogen III oxidase (coproporphyrin-forming) (EC 1.3.3.15). Genes: SAMN05421739_10724 (A0A1I2Y1X0)
  coproporphyrinogen III + 3 O2 = coproporphyrin III + 3 H2O2 [RHEA:43436]
